Selenocompound metabolism - Trametes versicolor
KEGG pathway tvs00450
Organism: Trametes versicolor (Eukaryotes > Fungi > Basidiomycetes > Agaricomycetes)
The steps and any description are KEGG's general ones. This genome's genes are matched to them by orthology.
Class: Metabolism > Metabolism of other amino acids

## Reactions
Selenate => Adenylyl selenate. ATP + Selenate <=> Diphosphate + Adenylyl selenate (R04929, EC 2.7.7.4). Catalysed by sulfate adenylyltransferase: TRAVEDRAFT_26633.
Se-Methyl-L-selenocysteine => Methaneselenol. Se-Methyl-L-selenocysteine + H2O <=> Pyruvate + Ammonia + Methaneselenol (R09366, EC 4.4.1.1). Catalysed by cystathionine gamma-lyase: TRAVEDRAFT_30565.
L-Selenocysteine => L-Selenocystathionine. O-Phosphorylhomoserine + L-Selenocysteine <=> L-Selenocystathionine + Orthophosphate (R04944, EC 2.5.1.48). Catalysed by cystathionine gamma-synthase: TRAVEDRAFT_142870, TRAVEDRAFT_153079.
L-Selenomethionine => Methaneselenol. L-Selenomethionine + H2O <=> Methaneselenol + Ammonia + 2-Oxobutanoate (R04770, EC 4.4.1.1). Catalysed by cystathionine gamma-lyase: TRAVEDRAFT_30565.
L-Selenomethionine => Selenomethionyl-tRNA(Met). ATP + L-Selenomethionine + tRNA(Met) <=> AMP + Diphosphate + Selenomethionyl-tRNA(Met) (R04773, EC 6.1.1.10). Catalysed by methionyl-tRNA synthetase: TRAVEDRAFT_149996, TRAVEDRAFT_69764.
L-Selenocysteine => L-Selenocystathionine. O-Succinyl-L-homoserine + L-Selenocysteine <=> L-Selenocystathionine + Succinate (R04946, EC 2.5.1.48). Catalysed by cystathionine gamma-synthase: TRAVEDRAFT_142870, TRAVEDRAFT_153079.
Selenite => Hydrogen selenide. Hydrogen selenide + 3 NADP+ + 3 H2O <=> Selenite + 3 NADPH + 5 H+ (R03596, EC 1.8.1.9). Catalysed by thioredoxin reductase (NADPH): TRAVEDRAFT_156571.
Methylselenic acid => Methaneselenol. 2 NADPH + 2 H+ + Methylselenic acid <=> 2 NADP+ + 2 H2O + Methaneselenol (R09372, EC 1.8.1.9). Catalysed by thioredoxin reductase (NADPH): TRAVEDRAFT_156571.

## Compounds on the reference map, across all species
Protein; L-Alanine; Hydrogen selenide; Dimethyl selenide; Selenophosphoric acid; L-Selenomethionine; Selenomethionyl-tRNA(Met); Selenite; Adenylyl selenate; L-Selenocysteine; Se-Methyl-L-selenocysteine; Se-Methylselenomethionine; gamma-Glutamyl-Se-methylselenocysteine; Selenate; Selenohomocysteine; L-Selenocystathionine; Methaneselenol; L-Seryl-tRNA(Sec); L-Selenocysteinyl-tRNA(Sec); O-Phosphoseryl-tRNA(Sec); Selenodiglutathione; Glutathioselenol; Trimethylselenonium; 1-Methylseleno-N-acetyl-D-galactosamine; Methylselenic acid; Methylselenopyruvate; Methylselenocysteine Se-oxide
